MapMan bin: Chromatin organisation > DNA methylation > RNA-directed DNA methylation (RdDM) pathway > auxiliary factor (MORC)
Species: Zea mays
Database: MapMan bin assignment (MapMan store resource 537)
Identifier: 12.5.1.2
Parent bin: Chromatin organisation > DNA methylation > RNA-directed DNA methylation (RdDM) pathway

Genes assigned to this bin (11):
- Zm00001d053269
- Zm00001d016297
- LOC100216876 (uncharacterized LOC100216876)
- LOC103651104 (protein MICRORCHIDIA 6)
- LOC103651618 (protein MICRORCHIDIA 6)
- LOC103638395 (Protein MICRORCHIDIA 6)
- Zm00001d021798
- LOC103638793 (MORC family CW-type zinc finger protein 3)
- LOC100304405 (uncharacterized LOC100304405)
- LOC100217197 (uncharacterized LOC100217197)
- LOC103636574 (protein MICRORCHIDIA 6)
